A KEGG organism pathway
Organism: Delphinapterus leucas (beluga whale) (Eukaryotes > Animals > Mammals > Artiodactyla)
The steps and any description are KEGG's general ones. This genome's genes are matched to them by orthology.

Interactions and regulation (reference wiring, genes placed by orthology)
Endoxifen inhibits ESR1/ESR2.
Fulvestrant (JAN/USP/INN) inhibits ESR1/ESR2.
Estradiol-17beta has lost its interaction with ESR1/ESR2.
ESR1/ESR2 binds NCOA3 group (NCOA3, MED1, CARM1, 111174638 [CARM1]).
Estradiol-17beta activates GPER1.
GPER1 activates GNAS/111186746 [GNAS].
GNAS/111186746 [GNAS] activates SRC and ADCY1 group (ADCY1, ADCY2, ADCY3, ADCY4, ADCY5, ADCY6, ADCY7, ADCY8, ADCY9).
SRC activates MMP2/MMP9.
MMP2/MMP9 activates HBEGF.
HBEGF activates HBEGF.
HBEGF activates EGFR.
EGFR activates SHC1 group (SHC1, SHC2, SHC3, SHC4) and PIK3CA group (PIK3CA, PIK3CB, PIK3CD, PIK3R2, PIK3R3, PIK3R1).
SHC1 group activates GRB2.
GRB2 activates SOS2/SOS1.
SOS2/SOS1 activates HRAS/KRAS/NRAS.
HRAS/KRAS/NRAS activates ARAF/BRAF/RAF1.
ARAF/BRAF/RAF1 activates MAP2K1/MAP2K2 by phosphorylation.
MAP2K1/MAP2K2 activates MAPK1/MAPK3 by phosphorylation.
MAPK1/MAPK3 activates JUN and FOS by phosphorylation.
PIK3CA group indirectly activates AKT1/AKT3/AKT2.
AKT1/AKT3/AKT2 indirectly activates MTOR.
MTOR activates RPS6KB1/RPS6KB2.
RPS6KB1/RPS6KB2 activates NCOA3 group, ESR1/ESR2 and FOS/JUN/SP1 by phosphorylation.
NCOA3 group binds FOS/JUN/SP1.
ADCY1 group activates 3',5'-Cyclic AMP.
3',5'-Cyclic AMP activates PRKACA/PRKACB.
PRKACA/PRKACB inhibits ARAF/BRAF/RAF1 by phosphorylation.
PRKACA/PRKACB activates ESR1/ESR2, NCOA3 group, FOS/JUN/SP1 and RPS6KB1/RPS6KB2 by phosphorylation.
ESR1/ESR2 binds NCOR1.
IGF1 activates IGF1R.
IGF1R activates SHC1 group and PIK3CA group.
GPER1 binds PTK2 and SRC.
PTK2 binds SRC.
PTK2 activates PIK3CA group.
Tamoxifen (INN) activates GPER1.
ERBB2 activates SHC1 group and PIK3CA group.
NCOA3 group binds SRC.
SRC activates ESR1/ESR2, NCOA3 group and FOS/JUN/SP1 by phosphorylation.
MAPK14 group (MAPK14, MAPK13, MAPK12, MAPK11) activates ESR1/ESR2, NCOA3 group and FOS/JUN/SP1 by phosphorylation.
JAG1/JAG2 activates NOTCH1 group (NOTCH1, NOTCH2, NOTCH3, NOTCH4).
BCL2 inhibits BAX and BAD.
MAPK10/MAPK9/MAPK8 activates ESR1/ESR2, NCOA3 group and FOS/JUN/SP1 by phosphorylation.
MDM2 inhibits TP53.
TP53 activates 111163175 [CDKN2A], CDKN2C, CDKN1A and CDKN1B.
CDKN1A inhibits CDK4.
CDK4 inhibits RB1.
RB1 inhibits E2F1/E2F2/E2F3.
111163175 [CDKN2A] inhibits CDK4.
CDKN1B inhibits CDK4.
CDKN2C inhibits CDK4.
CCND1 activates CDK4.
DLL1/DLL3/DLL4 activates NOTCH1 group.

Genes
PIK3CA (111173839): phosphatidylinositol 4,5-bisphosphate 3-kinase catalytic subunit alpha isoform [K00922; EC 2.7.1.153]
PIK3CB (111179235): phosphatidylinositol 4,5-bisphosphate 3-kinase catalytic subunit beta isoform isoform X1 [K00922; EC 2.7.1.153]
PIK3CD (111187262): phosphatidylinositol 4,5-bisphosphate 3-kinase catalytic subunit delta isoform [K00922; EC 2.7.1.153]
MMP2 (111164984): 72 kDa type IV collagenase [K01398; EC 3.4.24.24]
MMP9 (111170142): matrix metalloproteinase-9 [K01403; EC 3.4.24.35]
CDK4 (111173824): cyclin-dependent kinase 4 isoform X1 [K02089; EC 2.7.11.22]
BAD (111183810): bcl2-associated agonist of cell death [K02158]
BAX (111180640): apoptosis regulator BAX isoform X1 [K02159]
BCL2 (111180199): apoptosis regulator Bcl-2 [K02161]
NOTCH1 (111177023): neurogenic locus notch homolog protein 1 [K02599]
PIK3R2 (111166652): phosphatidylinositol 3-kinase regulatory subunit beta [K02649]
PIK3R3 (111175760): phosphatidylinositol 3-kinase regulatory subunit gamma isoform X1 [K02649]
PIK3R1 (111185984): phosphatidylinositol 3-kinase regulatory subunit alpha isoform X1 [K02649]
HRAS (111170340): GTPase HRas isoform X1 [K02833]
SOS2 (111173177): son of sevenless homolog 2 isoform X1 [K03099]
SOS1 (111174855): son of sevenless homolog 1 isoform X1 [K03099]
GPER1 (111169364): G-protein coupled estrogen receptor 1 [K04246]
PRKACA (111166674): cAMP-dependent protein kinase catalytic subunit alpha [K04345; EC 2.7.11.11]
PRKACB (111178380): cAMP-dependent protein kinase catalytic subunit beta isoform X1 [K04345; EC 2.7.11.11]
EGFR (111184548): epidermal growth factor receptor isoform X1 [K04361; EC 2.7.10.1]
GRB2 (111182833): growth factor receptor-bound protein 2 [K04364]
BRAF (111177653): serine/threonine-protein kinase B-raf isoform X1 [K04365; EC 2.7.11.1]
RAF1 (111168973): RAF proto-oncogene serine/threonine-protein kinase isoform X1 [K04366; EC 2.7.11.1]
MAP2K1 (111177745): dual specificity mitogen-activated protein kinase kinase 1 [K04368; EC 2.7.12.2]
MAP2K2 (111165994): dual specificity mitogen-activated protein kinase kinase 2 isoform X1 [K04369; EC 2.7.12.2]
MAPK1 (111163022): mitogen-activated protein kinase 1 isoform X1 [K04371; EC 2.7.11.24]
MAPK3 (111182181): mitogen-activated protein kinase 3 [K04371; EC 2.7.11.24]
FOS (111176238): proto-oncogene c-Fos [K04379]
MAPK10 (111168108): mitogen-activated protein kinase 10 isoform X1 [K04440; EC 2.7.11.24]
MAPK9 (111169265): mitogen-activated protein kinase 9 isoform X1 [K04440; EC 2.7.11.24]
MAPK8 (111169895): mitogen-activated protein kinase 8 isoform X1 [K04440; EC 2.7.11.24]
MAPK14 (111178736): mitogen-activated protein kinase 14 isoform X1 [K04441; EC 2.7.11.24]
MAPK13 (111178738): mitogen-activated protein kinase 13 isoform X2 [K04441; EC 2.7.11.24]
MAPK12 (111186361): mitogen-activated protein kinase 12 isoform X1 [K04441; EC 2.7.11.24]
MAPK11 (111186364): mitogen-activated protein kinase 11 isoform X1 [K04441; EC 2.7.11.24]
JUN (111175871): transcription factor AP-1 [K04448]
TP53 (111185755): cellular tumor antigen p53 [K04451]
AKT1 (111176008): RAC-alpha serine/threonine-protein kinase isoform X1 [K04456; EC 2.7.11.1]
AKT3 (111177559): RAC-gamma serine/threonine-protein kinase [K04456; EC 2.7.11.1]
AKT2 (111180855): RAC-beta serine/threonine-protein kinase [K04456; EC 2.7.11.1]
CCND1 (111183632): G1/S-specific cyclin-D1 [K04503]
GNAS (111186741): guanine nucleotide-binding protein G(s) subunit alpha isoforms XLas isoform X1 [K04632]
111186746: neuroendocrine secretory protein 55 [K04632]
NCOR1 (111167742): nuclear receptor corepressor 1 isoform X1 [K04650]
SP1 (111173942): transcription factor Sp1 [K04684]
RPS6KB1 (111163760): ribosomal protein S6 kinase beta-1 isoform X1 [K04688; EC 2.7.11.1]
RPS6KB2 (111183673): ribosomal protein S6 kinase beta-2 isoform X1 [K04688; EC 2.7.11.1]
ERBB2 (111166300): receptor tyrosine-protein kinase erbB-2 [K05083; EC 2.7.10.1]
IGF1R (111187347): insulin-like growth factor 1 receptor isoform X1 [K05087; EC 2.7.10.1]
IGF1 (111187819): insulin-like growth factor I isoform X1 [K05459]
ABCB11 (111172832): bile salt export pump isoform X1 [K05664]
SRC (111184199): proto-oncogene tyrosine-protein kinase Src isoform X1 [K05704; EC 2.7.10.2]
PTK2 (111165046): focal adhesion kinase 1 isoform X1 [K05725; EC 2.7.10.2]
CARM1 (111165938): histone-arginine methyltransferase CARM1 isoform X1 [K05931; EC 2.1.1.319]
111174638: histone-arginine methyltransferase CARM1-like isoform X1 [K05931; EC 2.1.1.319]
DLL1 (111167988): delta-like protein 1 isoform X1 [K06051]
DLL3 (111180865): delta-like protein 3 [K06051]
DLL4 (111181726): delta-like protein 4 [K06051]
JAG1 (111165629): protein jagged-1 [K06052]
SHC1 (111167062): SHC-transforming protein 1 isoform X1 [K06279]
RB1 (111175081): retinoblastoma-associated protein [K06618]
E2F3 (111181407): transcription factor E2F3 isoform X2 [K06620]
111163175: cyclin-dependent kinase inhibitor 2A [K06621]
CDKN2C (111175798): cyclin-dependent kinase 4 inhibitor C [K06622]
CDKN1B (111176781): cyclin-dependent kinase inhibitor 1B [K06624]
CDKN1A (111178743): cyclin-dependent kinase inhibitor 1 [K06625]
MDM2 (111173763): E3 ubiquitin-protein ligase Mdm2 isoform X1 [K06643; EC 2.3.2.27]
MTOR (111187265): serine/threonine-protein kinase mTOR isoform X1 [K07203; EC 2.7.11.1]
KRAS (111176851): GTPase KRas [K07827]
NRAS (111179996): GTPase NRas [K07828]
ADCY1 (111184534): adenylate cyclase type 1 [K08041; EC 4.6.1.1]
ADCY2 (111178556): adenylate cyclase type 2 isoform X1 [K08042; EC 4.6.1.1]
ADCY3 (111175000): adenylate cyclase type 3 isoform X1 [K08043; EC 4.6.1.1]
ADCY4 (111164225): adenylate cyclase type 4 isoform X1 [K08044; EC 4.6.1.1]
ADCY5 (111171650): adenylate cyclase type 5 [K08045; EC 4.6.1.1]
ADCY6 (111174035): adenylate cyclase type 6 isoform X1 [K08046; EC 4.6.1.1]
ADCY7 (111164991): adenylate cyclase type 7 isoform X1 [K08047; EC 4.6.1.1]
ADCY8 (111164400): adenylate cyclase type 8 isoform X1 [K08048; EC 4.6.1.1]
ADCY9 (111185250): adenylate cyclase type 9 [K08049; EC 4.6.1.1]
HBEGF (111182530): proheparin-binding EGF-like growth factor isoform X2 [K08523]
ESR1 (111167007): estrogen receptor [K08550]
ESR2 (111173076): estrogen receptor beta [K08551]
ARAF (111165554): serine/threonine-protein kinase A-Raf isoform X1 [K08845; EC 2.7.11.1]
E2F2 (111163373): transcription factor E2F2 isoform X1 [K09389]
NCOA3 (111170158): nuclear receptor coactivator 3 isoform X1 [K11256; EC 2.3.1.48]
MED1 (111166384): mediator of RNA polymerase II transcription subunit 1 isoform X1 [K15144]
SHC2 (111170483): SHC-transforming protein 2 isoform X1 [K17447]
SHC3 (111167641): SHC-transforming protein 3 [K17448]
SHC4 (111181617): SHC-transforming protein 4 [K17449]
E2F1 (111184273): transcription factor E2F1 isoform X1 [K17454]
NOTCH2 (111179961): neurogenic locus notch homolog protein 2 isoform X1 [K20994]
NOTCH3 (111166554): neurogenic locus notch homolog protein 3 isoform X1 [K20995]
NOTCH4 (111170944): neurogenic locus notch homolog protein 4 isoform X1 [K20996]
JAG2 (111175998): protein jagged-2 isoform X1 [K21635]

The pathway described above: Endocrine resistance - Delphinapterus leucas (beluga whale)
KEGG pathway dle01522
Class: Human Diseases > Drug resistance: antineoplastic

Endocrine therapy is a key treatment strategy to control or eradicate hormone-responsive breast cancer. The most commonly used endocrine therapy agents are selective estrogen receptor modulators (SERMs, e.g. tamoxifen), estrogen synthesis inhibitors (e.g. aromatase inhibitors (AIs) such as anastrozole, letrozole, and exemestane), and selective estrogen receptor down-regulators (SERDs, e.g. fulvestrant). However, resistance to these agents has become a major clinical obstacle. Mechanisms of endocrine resistance include loss of ER-alpha expression, altered expression of coactivators or coregulators that play a critical role in ER-mediated gene transcription, ligand-independent growth factor signaling cascades that activate kinases and ER-phosphorylation, altered availability of active tamoxifen metabolites regulated by drug-metabolizing enzymes, such as CYP2D6, and deregulation of the cell cycle and apoptotic machinery.
